Organism: Lolium perenne
Source: MapMan bin assignment (PLAZA 5.0)

Genes assigned to this bin (1):
- V3.Lp_chr5_0G12710

MapMan bin: RNA processing > organelle machinery > RNA modification > C-to-U RNA editing > PPR-type RNA editing factor activities > RNA editing factor (OTP87)
Identifier: 16.11.3.3.4.28
Parent bin: RNA processing > organelle machinery > RNA modification > C-to-U RNA editing > PPR-type RNA editing factor activities
